Pathway: Nicotinate and nicotinamide metabolism - Paraphotobacterium marinum
KEGG pathway pmai00760
Organism: Paraphotobacterium marinum (Prokaryotes > Bacteria > other Gammaproteobacteria > Paraphotobacterium)
Genes are placed on KEGG's reference pathway by orthology. The organism may not use every step.
Class: Metabolism > Metabolism of cofactors and vitamins

NAD biosynthesis, aspartate => quinolinate => NAD (module M00115, partly present)
Step 1: L-Aspartate => Iminoaspartate. L-Aspartate + Oxygen <=> Iminoaspartate + Hydrogen peroxide (R00481, EC 1.4.3.16). Catalysed by L-aspartate oxidase: CF386_01785.
Step 2: Iminoaspartate => Quinolinate. Quinolinate + 2 H2O + Orthophosphate <=> Iminoaspartate + Glycerone phosphate (R04292, EC 2.5.1.72). Catalysed by quinolinate synthase: CF386_06020.
Step 3: Quinolinate => Nicotinate D-ribonucleotide. Nicotinate D-ribonucleotide + Diphosphate + CO2 <=> Quinolinate + 5-Phospho-alpha-D-ribose 1-diphosphate (R03348, EC 2.4.2.19). Catalysed by nicotinate-nucleotide pyrophosphorylase (carboxylating): CF386_02030.
Step 4: Nicotinate D-ribonucleotide <=> Deamino-NAD+. ATP + Nicotinate D-ribonucleotide <=> Diphosphate + Deamino-NAD+ (R03005, EC 2.7.7.18). Catalysed by nicotinate-nucleotide adenylyltransferase: CF386_10835.
Step 5: Deamino-NAD+ => NAD+. Reaction R00189 or R00257. No gene is listed for this step.

Further reactions
- Succinate semialdehyde => Succinate. Succinate semialdehyde + NAD+ + H2O <=> Succinate + NADH + H+ (R00713, EC 1.2.1.16). Catalysed by succinate-semialdehyde dehydrogenase / glutarate-semialdehyde dehydrogenase: CF386_10255.
- Succinate semialdehyde => Succinate. Succinate semialdehyde + NADP+ + H2O <=> Succinate + NADPH + H+ (R00714, EC 1.2.1.16, 1.2.1.79). Catalysed by succinate-semialdehyde dehydrogenase / glutarate-semialdehyde dehydrogenase: CF386_10255.
- Nicotinate D-ribonucleotide <=> Nicotinate. Nicotinate D-ribonucleotide + Diphosphate + ADP + Orthophosphate <=> Nicotinate + 5-Phospho-alpha-D-ribose 1-diphosphate + ATP + H2O + H+ (R01724, EC 6.3.4.21). Catalysed by nicotinate phosphoribosyltransferase: pncB (CF386_06920).
- Nicotinate D-ribonucleotide => Nicotinate D-ribonucleoside. Nicotinate D-ribonucleotide + H2O <=> Nicotinate D-ribonucleoside + Orthophosphate (R03346, EC 3.1.3.5). Catalysed by 5'-nucleotidase: CF386_10875.
- Nicotinate D-ribonucleoside <=> Nicotinate. Nicotinate D-ribonucleoside + Orthophosphate <=> Nicotinate + alpha-D-Ribose 1-phosphate + H+ (R02295, EC 2.4.2.1). Catalysed by purine-nucleoside phosphorylase: deoD (CF386_04885).
- Deamino-NAD+ => Nicotinate D-ribonucleotide. Deamino-NAD+ + H2O <=> AMP + Nicotinate D-ribonucleotide (R03004, EC 3.6.1.22). Catalysed by NAD+ diphosphatase: CF386_10465.
- Nicotinamide => Nicotinate. Nicotinamide + H2O <=> Nicotinate + Ammonia (R01268, EC 3.5.1.19). Catalysed by nicotinamidase/pyrazinamidase: CF386_10710.
- NAD+ => Nicotinamide D-ribonucleotide. NAD+ + H2O <=> AMP + Nicotinamide D-ribonucleotide (R00103, EC 3.6.1.22). Catalysed by NAD+ diphosphatase: CF386_10465.
- Nicotinamide D-ribonucleotide <=> NAD+. ATP + Nicotinamide D-ribonucleotide <=> Diphosphate + NAD+ (R00137, EC 2.7.7.18). Catalysed by nicotinate-nucleotide adenylyltransferase: CF386_10835.
- NAD+ => NADP+. ATP + NAD+ <=> ADP + NADP+ (R00104, EC 2.7.1.23). Catalysed by NAD+ kinase: ppnK (CF386_05055).
- NAD+ <=> NADP+. NADPH + NAD+ <=> NADP+ + NADH (R00112, EC 1.6.1.1). Catalysed by NAD(P) transhydrogenase: CF386_03820.
- NAD+ <=> NADP+. NADPH + NAD+ + H+ <=> NADP+ + NADH + H+ (R13176, EC 7.1.1.1). Catalysed by proton-translocating NAD(P)+ transhydrogenase subunit beta: CF386_10860.
- Nicotinamide D-ribonucleotide => Nicotinate D-ribonucleotide. Nicotinamide D-ribonucleotide + H2O <=> Nicotinate D-ribonucleotide + Ammonia (R02322, EC 3.5.1.42). Catalysed by nicotinamide-nucleotide amidase: CF386_01675.
- Nicotinamide D-ribonucleotide => Nicotinamide-beta-riboside. Nicotinamide D-ribonucleotide + H2O <=> Nicotinamide-beta-riboside + Orthophosphate (R02323, EC 3.1.3.5). Catalysed by 5'-nucleotidase: CF386_10875.
- Nicotinamide-beta-riboside <=> Nicotinamide. Nicotinamide-beta-riboside + Orthophosphate <=> Nicotinamide + alpha-D-Ribose 1-phosphate (R02294, EC 2.4.2.1). Catalysed by purine-nucleoside phosphorylase: deoD.
